EMBL GEMs Microbacterium oxydans: Cell Envelope Biosynthesis
Organism: Microbacterium oxydans
99 reactions and 39 genes.
The model file names no subsystems; reactions are grouped by the subsystem or pathway that their identifiers have in BiGG, VMH, KEGG or MetaCyc, so a group may be only a fragment of its pathway.

reaction | equation | compartment | EC | gene rule | PMID
3OAR40: 3-oxoacyl-[acyl-carrier-protein] reductase (n-C4:0) | Acetoacetyl-ACP + H+ + NADPH <=> (3R)-3-Hydroxyacyl-[acyl-carrier protein] + NADP+ | cytosol | 1.1.1.100 | WP_091029329.1 or WP_091031491.1 or WP_091033126.1 or WP_091033240.1 | -
3HAD40: 3-hydroxyacyl-[acyl-carrier-protein] dehydratase (n-C4:0) | (3R)-3-Hydroxyacyl-[acyl-carrier protein] => But-2-enoyl-[acyl-carrier protein] + H2O | cytosol | 4.2.1.58 | - | -
EAR40x: Enoyl-[acyl-carrier-protein] reductase (NADH) (n-C4:0) | But-2-enoyl-[acyl-carrier protein] + H+ + NADH => Butyryl-ACP (n-C4:0ACP) + NAD+ | cytosol | 2.3.1.- | - | -
3OAS60: 3-oxoacyl-[acyl-carrier-protein] synthase (n-C6:0) | Butyryl-ACP (n-C4:0ACP) + H+ + Malonyl-[acyl-carrier protein] => 3-Oxohexanoyl-[acyl-carrier protein] + Acyl carrier protein + CO2 | cytosol | 2.3.1.86 | WP_091036792.1 | -
3OAR60: 3-oxoacyl-[acyl-carrier-protein] reductase (n-C6:0) | 3-Oxohexanoyl-[acyl-carrier protein] + H+ + NADPH <=> (R)-3-Hydroxyhexanoyl-[acyl-carrier protein] + NADP+ | cytosol | 2.3.1.86 | WP_091029329.1 or WP_091031491.1 or WP_091033126.1 or WP_091033240.1 | -
3HAD60: 3-hydroxyacyl-[acyl-carrier-protein] dehydratase (n-C6:0) | (R)-3-Hydroxyhexanoyl-[acyl-carrier protein] => H2O + Trans-Hex-2-enoyl-[acyl-carrier protein] | cytosol | 4.2.1.59 | - | -
EAR60x: Enoyl-[acyl-carrier-protein] reductase (NADH) (n-C6:0) | H+ + NADH + Trans-Hex-2-enoyl-[acyl-carrier protein] => Hexanoyl-ACP (n-C6:0ACP) + NAD+ | cytosol | 2.3.1.- | - | -
3OAS80: 3-oxoacyl-[acyl-carrier-protein] synthase (n-C8:0) | H+ + Hexanoyl-ACP (n-C6:0ACP) + Malonyl-[acyl-carrier protein] => 3-Oxooctanoyl-[acyl-carrier protein] + Acyl carrier protein + CO2 | cytosol | 2.3.1.86 | WP_091036792.1 | -
3OAR80: 3-oxoacyl-[acyl-carrier-protein] reductase (n-C8:0) | 3-Oxooctanoyl-[acyl-carrier protein] + H+ + NADPH <=> (R)-3-Hydroxyoctanoyl-[acyl-carrier protein] + NADP+ | cytosol | 2.3.1.86 | WP_091029329.1 or WP_091031491.1 or WP_091033126.1 or WP_091033240.1 | -
AACPS1: Acyl-[acyl-carrier-protein] synthetase (n-C14:0) | Acyl carrier protein + ATP + Tetradecanoate (n-C14:0) => AMP + Myristoyl-ACP (n-C14:0ACP) + Diphosphate | cytosol | 6.2.1.20 | - | -
3OAS160: 3-oxoacyl-[acyl-carrier-protein] synthase (n-C16:0) | H+ + Malonyl-[acyl-carrier protein] + Myristoyl-ACP (n-C14:0ACP) => 3-Oxohexadecanoyl-[acyl-carrier protein] + Acyl carrier protein + CO2 | cytosol | 2.3.1.86 | WP_091036792.1 | -
3OAR160: 3-oxoacyl-[acyl-carrier-protein] reductase (n-C16:0) | 3-Oxohexadecanoyl-[acyl-carrier protein] + H+ + NADPH <=> R-3-hydroxypalmitoyl-[acyl-carrier protein] + NADP+ | cytosol | 2.3.1.86 | WP_091029329.1 or WP_091031491.1 or WP_091033126.1 or WP_091033240.1 | -
3HAD160: 3-hydroxyacyl-[acyl-carrier-protein] dehydratase (n-C16:0) | R-3-hydroxypalmitoyl-[acyl-carrier protein] => H2O + Trans-Hexadec-2-enoyl-[acyl-carrier protein] | cytosol | 4.2.1.59 | - | -
EAR160x: Enoyl-[acyl-carrier-protein] reductase (NADH) (n-C16:0) | H+ + NADH + Trans-Hexadec-2-enoyl-[acyl-carrier protein] => NAD+ + Palmitoyl-ACP (n-C16:0ACP) | cytosol | 1.3.1.9 | - | -
3OAS180: 3-oxoacyl-[acyl-carrier-protein] synthase (n-C18:0) | H+ + Malonyl-[acyl-carrier protein] + Palmitoyl-ACP (n-C16:0ACP) => 3-Oxooctadecanoyl-[acyl-carrier protein] + Acyl carrier protein + CO2 | cytosol | 2.3.1.41 | WP_091036792.1 | -
3OAR180: 3-oxoacyl-[acyl-carrier-protein] reductase (n-C18:0) | 3-Oxooctadecanoyl-[acyl-carrier protein] + H+ + NADPH <=> (R)-3-Hydroxyoctadecanoyl-[acyl-carrier protein] + NADP+ | cytosol | 1.1.1.100 | WP_091029329.1 or WP_091031491.1 or WP_091033126.1 or WP_091033240.1 | -
3HAD180: 3-hydroxyacyl-[acyl-carrier-protein] dehydratase (n-C18:0) | (R)-3-Hydroxyoctadecanoyl-[acyl-carrier protein] => H2O + Trans-octadec-2-enoyl-[acyl-carrier protein] | cytosol | 4.2.1.61 | - | -
EAR180y: Enoyl-[acyl-carrier-protein] reductase (NADPH) (n-C18:0) | H+ + NADPH + Trans-octadec-2-enoyl-[acyl-carrier protein] => NADP+ + Octadecanoyl-ACP (n-C18:0ACP) | cytosol | 1.3.1.10 | - | -
AACPS2: Acyl-[acyl-carrier-protein] synthetase  (n-C14:1) | Acyl carrier protein + ATP + Tetradecenoate (n-C14:1) => AMP + Diphosphate + Cis-tetradec-7-enoyl-[acyl-carrier protein] (n-C14:1) | cytosol | 6.2.1.20 | - | -
3OAS161: 3-oxoacyl-[acyl-carrier-protein] synthase (n-C16:1) | H+ + Malonyl-[acyl-carrier protein] + Cis-tetradec-7-enoyl-[acyl-carrier protein] (n-C14:1) => 3-oxo-cis-palm-9-eoyl-[acyl-carrier protein] + Acyl carrier protein + CO2 | cytosol | 2.3.1.41 | WP_091036792.1 | -
3OAR161: 3-oxoacyl-[acyl-carrier-protein] reductase (n-C16:1) | 3-oxo-cis-palm-9-eoyl-[acyl-carrier protein] + H+ + NADPH => (R)-3-hydroxy-cis-palm-9-eoyl-[acyl-carrier protein] + NADP+ | cytosol | 1.1.1.100 | WP_091029329.1 or WP_091031491.1 or WP_091033126.1 or WP_091033240.1 | -
3HAD161: 3-hydroxyacyl-[acyl-carrier-protein] dehydratase (n-C16:1) | (R)-3-hydroxy-cis-palm-9-eoyl-[acyl-carrier protein] => H2O + Trans-3-cis-9-palmitoleoyl-[acyl-carrier protein] | cytosol | 4.2.1.61 | - | -
EAR161x: Enoyl-[acyl-carrier-protein] reductase (NADH) (n-C16:1) | H+ + NADH + Trans-3-cis-9-palmitoleoyl-[acyl-carrier protein] => Cis-hexadec-9-enoyl-[acyl-carrier protein] (n-C16:1) + NAD+ | cytosol | 1.3.1.9 | - | -
3OAS181: 3-oxoacyl-[acyl-carrier-protein] synthase (n-C18:1) | H+ + Cis-hexadec-9-enoyl-[acyl-carrier protein] (n-C16:1) + Malonyl-[acyl-carrier protein] => 3-oxo-cis-vacc-11-enoyl-[acyl-carrier protein] + Acyl carrier protein + CO2 | cytosol | 2.3.1.179 | WP_091036792.1 | -
3OAR181: 3-oxoacyl-[acyl-carrier-protein] reductase (n-C18:1) | 3-oxo-cis-vacc-11-enoyl-[acyl-carrier protein] + H+ + NADPH => (R)-3-hydroxy-cis-vacc-11-enoyl-[acyl-carrier protein] + NADP+ | cytosol | 1.1.1.100 | WP_091029329.1 or WP_091031491.1 or WP_091033126.1 or WP_091033240.1 | -
3HAD181: 3-hydroxyacyl-[acyl-carrier-protein] dehydratase (n-C18:1) | (R)-3-hydroxy-cis-vacc-11-enoyl-[acyl-carrier protein] => H2O + Trans-3-cis-11-vacceoyl-[acyl-carrier protein] | cytosol | 4.2.1.61 | - | -
EAR181x: Enoyl-[acyl-carrier-protein] reductase (NADH) (n-C18:1) | H+ + NADH + Trans-3-cis-11-vacceoyl-[acyl-carrier protein] => NAD+ + Cis-octadec-11-enoyl-[acyl-carrier protein] (n-C18:1) | cytosol | 1.3.1.9 | - | -
AACPS4: Acyl-[acyl-carrier-protein] synthetase  (n-C16:1) | Acyl carrier protein + ATP + Hexadecenoate (n-C16:1) => AMP + Cis-hexadec-9-enoyl-[acyl-carrier protein] (n-C16:1) + Diphosphate | cytosol | - | - | -
AACPS6: Acyl-[acyl-carrier-protein] synthetase  (n-C18:0) | Acyl carrier protein + ATP + Octadecanoate (n-C18:0) => AMP + Octadecanoyl-ACP (n-C18:0ACP) + Diphosphate | cytosol | 6.2.1.20 | - | -
AACPS8: Acyl-[acyl-carrier-protein] synthetase  (n-C10:0) | Acyl carrier protein + ATP + Decanoate (n-C10:0) => AMP + Decanoyl-ACP (n-C10:0ACP) + Diphosphate | cytosol | 6.2.1.20 | - | -
3OAS120: 3-oxoacyl-[acyl-carrier-protein] synthase (n-C12:0) | Decanoyl-ACP (n-C10:0ACP) + H+ + Malonyl-[acyl-carrier protein] => 3-Oxododecanoyl-[acyl-carrier protein] + Acyl carrier protein + CO2 | cytosol | 2.3.1.86 | WP_091036792.1 | -
3OAR120: 3-oxoacyl-[acyl-carrier-protein] reductase (n-C12:0) | 3-Oxododecanoyl-[acyl-carrier protein] + H+ + NADPH <=> (R)-3-Hydroxydodecanoyl-[acyl-carrier protein] + NADP+ | cytosol | 2.3.1.86 | WP_091029329.1 or WP_091031491.1 or WP_091033126.1 or WP_091033240.1 | -
AACPS9: Acyl-[acyl-carrier-protein] synthetase  (n-C8:0) | Acyl carrier protein + ATP + Octanoate (n-C8:0) => AMP + Octanoyl-ACP (n-C8:0ACP) + Diphosphate | cytosol | 6.2.1. | - | -
3OAS100: 3-oxoacyl-[acyl-carrier-protein] synthase (n-C10:0) | H+ + Malonyl-[acyl-carrier protein] + Octanoyl-ACP (n-C8:0ACP) => 3-Oxodecanoyl-[acyl-carrier protein] + Acyl carrier protein + CO2 | cytosol | 2.3.1.86 | WP_091036792.1 | -
3OAR100: 3-oxoacyl-[acyl-carrier-protein] reductase (n-C10:0) | 3-Oxodecanoyl-[acyl-carrier protein] + H+ + NADPH <=> (R)-3-Hydroxydecanoyl-[acyl-carrier protein] + NADP+ | cytosol | 2.3.1.86 | WP_091029329.1 or WP_091031491.1 or WP_091033126.1 or WP_091033240.1 | -
3HAD100: 3-hydroxyacyl-[acyl-carrier-protein] dehydratase (n-C10:0) | (R)-3-Hydroxydecanoyl-[acyl-carrier protein] => H2O + Trans-Dec-2-enoyl-[acyl-carrier protein] | cytosol | 4.2.1.59 | - | -
T2DECAI: Trans-2-decenoyl-ACP isomerase | Trans-Dec-2-enoyl-[acyl-carrier protein] <=> Cis-dec-3-enoyl-[acyl-carrier protein] (n-C10:1) | cytosol | - | - | -
3OAS121: 3-oxoacyl-[acyl-carrier-protein] synthase (n-C12:1) | Cis-dec-3-enoyl-[acyl-carrier protein] (n-C10:1) + H+ + Malonyl-[acyl-carrier protein] => 3-oxo-cis-dodec-5-enoyl-[acyl-carrier protein] + Acyl carrier protein + CO2 | cytosol | 2.3.1.41 | WP_091036792.1 | -
3OAR121: 3-oxoacyl-[acyl-carrier-protein] reductase (n-C12:1) | 3-oxo-cis-dodec-5-enoyl-[acyl-carrier protein] + H+ + NADPH => (R)-3-hydroxy-cis-dodec-5-enoyl-[acyl-carrier protein] + NADP+ | cytosol | 1.1.1.100 | WP_091029329.1 or WP_091031491.1 or WP_091033126.1 or WP_091033240.1 | -
3HAD121: 3-hydroxyacyl-[acyl-carrier-protein] dehydratase (n-C12:1) | (R)-3-hydroxy-cis-dodec-5-enoyl-[acyl-carrier protein] => H2O + Trans-3-cis-5-dodecenoyl-[acyl-carrier protein] | cytosol | 4.2.1.61 | - | -
EAR121x: Enoyl-[acyl-carrier-protein] reductase (NADH) (n-C12:1) | H+ + NADH + Trans-3-cis-5-dodecenoyl-[acyl-carrier protein] => Cis-dodec-5-enoyl-[acyl-carrier protein] (n-C12:1) + NAD+ | cytosol | 1.3.1.9 | - | -
3OAS141: 3-oxoacyl-[acyl-carrier-protein] synthase (n-C14:1) | Cis-dodec-5-enoyl-[acyl-carrier protein] (n-C12:1) + H+ + Malonyl-[acyl-carrier protein] => 3-oxo-cis-myristol-7-eoyl-[acyl-carrier protein] + Acyl carrier protein + CO2 | cytosol | 2.3.1.41 | WP_091036792.1 | -
3OAR141: 3-oxoacyl-[acyl-carrier-protein] reductase (n-C14:1) | 3-oxo-cis-myristol-7-eoyl-[acyl-carrier protein] + H+ + NADPH => (R)-3-hydroxy-cis-myristol-7-eoyl-[acyl-carrier protein] + NADP+ | cytosol | 1.1.1.100 | WP_091029329.1 or WP_091031491.1 or WP_091033126.1 or WP_091033240.1 | -
3HAD141: 3-hydroxyacyl-[acyl-carrier-protein] dehydratase (n-C14:1) | (R)-3-hydroxy-cis-myristol-7-eoyl-[acyl-carrier protein] => H2O + Trans-3-cis-7-myristoleoyl-[acyl-carrier protein] | cytosol | 4.2.1.61 | - | -
EAR141y: Enoyl-[acyl-carrier-protein] reductase (NADPH) (n-C14:1) | H+ + NADPH + Trans-3-cis-7-myristoleoyl-[acyl-carrier protein] => NADP+ + Cis-tetradec-7-enoyl-[acyl-carrier protein] (n-C14:1) | cytosol | 1.3.1.10 | - | -
3OAS140: 3-oxoacyl-[acyl-carrier-protein] synthase (n-C14:0) | Dodecanoyl-ACP (n-C12:0ACP) + H+ + Malonyl-[acyl-carrier protein] => 3-Oxotetradecanoyl-[acyl-carrier protein] + Acyl carrier protein + CO2 | cytosol | 2.3.1.86 | WP_091036792.1 | -
3OAR140: 3-oxoacyl-[acyl-carrier-protein] reductase (n-C14:0) | 3-Oxotetradecanoyl-[acyl-carrier protein] + H+ + NADPH <=> (R)-3-Hydroxytetradecanoyl-[acyl-carrier protein] + NADP+ | cytosol | 2.3.1.86 | WP_091029329.1 or WP_091031491.1 or WP_091033126.1 or WP_091033240.1 | -
ALAALAr: D-alanine-D-alanine ligase (reversible) | 2 D-Alanine + ATP <=> ADP + D-Alanyl-D-alanine + H+ + Phosphate | cytosol | 6.3.2.4 | WP_091032807.1 or WP_091034959.1 or WP_091036025.1 | -
UGMDDS: UDP-N-acetylmuramoyl-L-alanyl-D-glutamyl-meso-2,6-diaminopimeloyl-D-alanyl-D-alanine synthetase | D-Alanyl-D-alanine + ATP + UDP-N-acetylmuramoyl-L-alanyl-D-gamma-glutamyl-meso-2,6-diaminopimelate => ADP + H+ + Phosphate + UDP-N-acetylmuramoyl-L-alanyl-D-glutamyl-meso-2,6-diaminopimeloyl-D-alanyl-D-alanine | cytosol | 6.3.2.10 | WP_091037317.1 | -
PAPPT3: Phospho-N-acetylmuramoyl-pentapeptide-transferase (meso-2,6-diaminopimelate) | Undecaprenyl phosphate + UDP-N-acetylmuramoyl-L-alanyl-D-glutamyl-meso-2,6-diaminopimeloyl-D-alanyl-D-alanine => Undecaprenyl-diphospho-N-acetylmuramoyl-L-alanyl-D-glutamyl-meso-2,6-diaminopimeloyl-D-alanyl-D-alanine + UMP | cytosol | 2.7.8.13 | WP_091037314.1 | -
UAGPT3: UDP-N-acetylglucosamine-N-acetylmuramyl-(pentapeptide)pyrophosphoryl-undecaprenol N-acetylglucosamine transferase | UDP-N-acetyl-D-glucosamine + Undecaprenyl-diphospho-N-acetylmuramoyl-L-alanyl-D-glutamyl-meso-2,6-diaminopimeloyl-D-alanyl-D-alanine => H+ + Undecaprenyl-diphospho-N-acetylmuramoyl-(N-acetylglucosamine)-L-ala-D-glu-meso-2,6-diaminopimeloyl-D-ala-D-ala + UDP | cytosol | 2.4.1.227 | WP_091037308.1 | -
ETHAAL: Ethanolamine ammonia-lyase | Ethanolamine => Acetaldehyde + Ammonium | cytosol | 4.3.1.7 | - | -
FACOAL100t2pp: Fatty-acid-CoA ligase (decanoate transport via vectoral Co-A coupling) | ATP [cytosol] + CoA [cytosol] + Decanoate (n-C10:0) [periplasm] + H+ [periplasm] => AMP [cytosol] + Decanoyl-CoA (n-C10:0CoA) [cytosol] + H+ [cytosol] + Diphosphate [cytosol] | several | - | WP_091029741.1 or WP_091037334.1 | -
FACOAE100: Fatty-acid-CoA thioesterase (decanoate) | Decanoyl-CoA (n-C10:0CoA) + H2O => CoA + Decanoate (n-C10:0) + H+ | cytosol | 3.1.2.2 | WP_091037596.1 | -
FACOAL120t2pp: Fatty-acid-CoA ligase (dodecanoate transport via vectoral Co-A coupling) | ATP [cytosol] + CoA [cytosol] + Dodecanoate (n-C12:0) [periplasm] + H+ [periplasm] => AMP [cytosol] + Dodecanoyl-CoA (n-C12:0CoA) [cytosol] + H+ [cytosol] + Diphosphate [cytosol] | several | - | WP_091029741.1 or WP_091037334.1 | -
FACOAE120: Fatty-acid-CoA thioesterase (dodecanoate) | Dodecanoyl-CoA (n-C12:0CoA) + H2O => CoA + Dodecanoate (n-C12:0) + H+ | cytosol | 3.1.2.2 | WP_091037596.1 | -
FACOAL140t2pp: Fatty-acid-CoA ligase (tetradecanoate transport via vectoral Co-A coupling) | ATP [cytosol] + CoA [cytosol] + H+ [periplasm] + Tetradecanoate (n-C14:0) [periplasm] => AMP [cytosol] + H+ [cytosol] + Diphosphate [cytosol] + Tetradecanoyl-CoA (n-C14:0CoA) [cytosol] | several | - | WP_091029741.1 or WP_091037334.1 | -
FACOAE140: Fatty-acid-CoA thioesterase (tetradecanoate) | H2O + Tetradecanoyl-CoA (n-C14:0CoA) => CoA + H+ + Tetradecanoate (n-C14:0) | cytosol | 3.1.2.2 | WP_091037596.1 | -
FACOAL141t2pp: Fatty-acid-CoA ligase (tetradecenoate transport via vectoral Co-A coupling) | ATP [cytosol] + CoA [cytosol] + H+ [periplasm] + Tetradecenoate (n-C14:1) [periplasm] => AMP [cytosol] + H+ [cytosol] + Diphosphate [cytosol] + Tetradecenoyl-CoA (n-C14:1CoA) [cytosol] | several | - | WP_091029741.1 or WP_091037334.1 | -
FACOAE141: Fatty-acid-CoA thioesterase (tetradecenoate) | H2O + Tetradecenoyl-CoA (n-C14:1CoA) => CoA + H+ + Tetradecenoate (n-C14:1) | cytosol | - | WP_091037596.1 | -
FACOAL160t2pp: Fatty-acid-CoA ligase (hexadecanoate transport via vectoral Co-A coupling) | ATP [cytosol] + CoA [cytosol] + H+ [periplasm] + Hexadecanoate (n-C16:0) [periplasm] => AMP [cytosol] + H+ [cytosol] + Palmitoyl-CoA (n-C16:0CoA) [cytosol] + Diphosphate [cytosol] | several | - | WP_091029741.1 or WP_091037334.1 | -
FACOAE160: Fatty-acid-CoA thioesterase (hexadecanoate) | H2O + Palmitoyl-CoA (n-C16:0CoA) => CoA + H+ + Hexadecanoate (n-C16:0) | cytosol | 3.1.2.22 | WP_091037596.1 | -
FACOAL161t2pp: Fatty-acid-CoA ligase (hexadecenoate transport via vectoral Co-A coupling) | ATP [cytosol] + CoA [cytosol] + H+ [periplasm] + Hexadecenoate (n-C16:1) [periplasm] => AMP [cytosol] + H+ [cytosol] + Hexadecenoyl-CoA (n-C16:1CoA) [cytosol] + Diphosphate [cytosol] | several | - | WP_091029741.1 or WP_091037334.1 | -
FACOAE161: Fatty-acid-CoA thioesterase (hexadecenoate) | H2O + Hexadecenoyl-CoA (n-C16:1CoA) => CoA + H+ + Hexadecenoate (n-C16:1) | cytosol | - | WP_091037596.1 | -
FACOAL180t2pp: Fatty-acid-CoA ligase (octadecanoate transport via vectoral Co-A coupling) | ATP [cytosol] + CoA [cytosol] + H+ [periplasm] + Octadecanoate (n-C18:0) [periplasm] => AMP [cytosol] + H+ [cytosol] + Diphosphate [cytosol] + Stearoyl-CoA (n-C18:0CoA) [cytosol] | several | - | WP_091029741.1 or WP_091037334.1 | -
FACOAE180: Fatty-acid-CoA thioesterase (octadecanoate) | H2O + Stearoyl-CoA (n-C18:0CoA) => CoA + H+ + Octadecanoate (n-C18:0) | cytosol | 3.1.2.2 | WP_091037596.1 | -
FACOAL181t2pp: Fatty-acid-CoA ligase (octadecenoate transport via vectoral Co-A coupling) | ATP [cytosol] + CoA [cytosol] + H+ [periplasm] + Octadecenoate (n-C18:1) [periplasm] => AMP [cytosol] + H+ [cytosol] + Octadecenoyl-CoA (n-C18:1CoA) [cytosol] + Diphosphate [cytosol] | several | - | WP_091029741.1 or WP_091037334.1 | -
FACOAE181: Fatty-acid-CoA thioesterase (octadecenoate) | H2O + Octadecenoyl-CoA (n-C18:1CoA) => CoA + H+ + Octadecenoate (n-C18:1) | cytosol | - | WP_091037596.1 | -
FACOAL60t2pp: Fatty-acid-CoA ligase (hexanoate transport via vectoral Co-A coupling) | ATP [cytosol] + CoA [cytosol] + H+ [periplasm] + Hexanoate (n-C6:0) [periplasm] => AMP [cytosol] + H+ [cytosol] + Hexanoyl-CoA (n-C6:0CoA) [cytosol] + Diphosphate [cytosol] | several | - | WP_091029741.1 or WP_091037334.1 | -
FACOAE60: Fatty-acid-CoA thioesterase (hexanoate) | H2O + Hexanoyl-CoA (n-C6:0CoA) => CoA + H+ + Hexanoate (n-C6:0) | cytosol | - | WP_091037596.1 | -
FACOAL80t2pp: Fatty-acid-CoA ligase (octanoate transport via vectoral Co-A coupling) | ATP [cytosol] + CoA [cytosol] + H+ [periplasm] + Octanoate (n-C8:0) [periplasm] => AMP [cytosol] + H+ [cytosol] + Octanoyl-CoA (n-C8:0CoA) [cytosol] + Diphosphate [cytosol] | several | - | WP_091029741.1 or WP_091037334.1 | -
FACOAE80: Fatty-acid-CoA thioesterase (octanoate) | H2O + Octanoyl-CoA (n-C8:0CoA) => CoA + H+ + Octanoate (n-C8:0) | cytosol | - | WP_091037596.1 | -
G1PACT: Glucosamine-1-phosphate N-acetyltransferase | Acetyl-CoA + D-Glucosamine 1-phosphate => N-Acetyl-D-glucosamine 1-phosphate + CoA + H+ | cytosol | 2.3.1.157 | WP_091030288.1 or WP_091030938.1 | -
UAGDP: UDP-N-acetylglucosamine diphosphorylase | N-Acetyl-D-glucosamine 1-phosphate + H+ + UTP => Diphosphate + UDP-N-acetyl-D-glucosamine | cytosol | 2.7.7.23 | WP_091030288.1 or WP_091030938.1 | -
UAGCVT: UDP-N-acetylglucosamine 1-carboxyvinyltransferase | Phosphoenolpyruvate + UDP-N-acetyl-D-glucosamine => Phosphate + UDP-N-acetyl-3-O-(1-carboxyvinyl)-D-glucosamine | cytosol | 2.5.1.7 | WP_091036018.1 | -
UAPGR: UDP-N-acetylenolpyruvoylglucosamine reductase | H+ + NADPH + UDP-N-acetyl-3-O-(1-carboxyvinyl)-D-glucosamine => NADP+ + UDP-N-acetylmuramate | cytosol | 1.3.1.98 | WP_091029625.1 | -
UAMAS: UDP-N-acetylmuramoyl-L-alanine synthetase | L-Alanine + ATP + UDP-N-acetylmuramate => ADP + H+ + Phosphate + UDP-N-acetylmuramoyl-L-alanine | cytosol | 6.3.2.8 | WP_091037305.1 | -
UAMAGS: UDP-N-acetylmuramoyl-L-alanyl-D-glutamate synthetase | ATP + D-Glutamate + UDP-N-acetylmuramoyl-L-alanine => ADP + H+ + Phosphate + UDP-N-acetylmuramoyl-L-alanyl-D-glutamate | cytosol | 6.3.2.9 | WP_091037312.1 | -
UAAGDS: UDP-N-acetylmuramoyl-L-alanyl-D-glutamyl-meso-2,6-diaminopimelate synthetase | Meso-2,6-Diaminoheptanedioate + ATP + UDP-N-acetylmuramoyl-L-alanyl-D-glutamate => ADP + H+ + Phosphate + UDP-N-acetylmuramoyl-L-alanyl-D-gamma-glutamyl-meso-2,6-diaminopimelate | cytosol | 6.3.2.13 | WP_091033683.1 | -
G1PCTYT: Alpha-D-glucose cytidylyltransferase | CTP + D-Glucose 1-phosphate + H+ <=> Diphosphate + CDP-glucose | cytosol | 2.7.7.33 | - | -
CDPGLC46DH: CDP glucose 4 6 dehydratase | CDP-glucose => H2O + CDP-4-dehydro-6-deoxy-D-glucose | cytosol | 4.2.1.45 | - | -
CDP4D6DGLCRx: CDP 4 dehydro 6 deoxyglucose reductase | H+ + NADH + CDP-4-dehydro-6-deoxy-D-glucose => H2O + NAD+ + CDP-4-dehydro-3-6-dideoxy-D-glucose | cytosol | - | - | -
CDPABEQS: CDP abequose synthase | H+ + NADH + CDP-4-dehydro-3-6-dideoxy-D-glucose => NAD+ + CDP-abequose | cytosol | - | - | -
UDCPAT: Abequosyl transferase | CDP-abequose + Undecaprenyl diphosphate galactose-rhamnose-mannose => CDP + H+ + Undecaprenyl diphosphate galactose-rhamnose-mannose-abequose | cytosol | - | - | -
OACT: O-antigen Acetyl-Transferase | Acetyl-CoA + Undecaprenyl diphosphate galactose-rhamnose-mannose-abequose => CoA + Undecaprenyl diphosphate galactose-rhamnose-mannose-abequose-acetyl | cytosol | - | - | -
G1PTT: Glucose-1-phosphate thymidylyltransferase | DTTP + D-Glucose 1-phosphate + H+ => DTDPglucose + Diphosphate | cytosol | 2.7.7.24 | WP_091034034.1 or WP_091035958.1 | -
TDPGDH: DTDPglucose 4,6-dehydratase | DTDPglucose => DTDP-4-dehydro-6-deoxy-D-glucose + H2O | cytosol | 4.2.1.46 | WP_091027753.1 or WP_091034031.1 or WP_091035146.1 or WP_091035812.1 | -
TDPDRE: DTDP-4-dehydrorhamnose 3,5-epimerase | DTDP-4-dehydro-6-deoxy-D-glucose => DTDP-4-dehydro-6-deoxy-L-mannose | cytosol | 5.1.3.13 | - | -
GALUi: UTP-glucose-1-phosphate uridylyltransferase (irreversible) | D-Glucose 1-phosphate + H+ + UTP => Diphosphate + UDPglucose | cytosol | 2.7.7.9 | WP_091029193.1 | -
UDPGD: UDPglucose 6-dehydrogenase | H2O + 2 NAD+ + UDPglucose => 3 H+ + 2 NADH + UDP-D-glucuronate | cytosol | 1.1.1.22 | WP_091033526.1 or WP_091033992.1 | -
GF6PTA: Glutamine-fructose-6-phosphate transaminase | D-Fructose 6-phosphate + L-Glutamine => D-Glucosamine 6-phosphate + L-Glutamate | cytosol | 2.6.1.16 | WP_091033376.1 or WP_091035077.1 | -
PGAMT: Phosphoglucosamine mutase | D-Glucosamine 1-phosphate <=> D-Glucosamine 6-phosphate | cytosol | 5.4.2.10 | WP_029262459.1 | -
GLUR: Glutamate racemase | D-Glutamate <=> L-Glutamate | cytosol | 5.1.1.3 | WP_091030299.1 | -
MAN1PT2: Mannose-1-phosphate guanylyltransferase (GDP) | GDP + H+ + D-Mannose 1-phosphate => GDP-D-mannose + Phosphate | cytosol | 2.7.7.22 | WP_091030817.1 | -
UDCPMT: Mannosyl transferase | GDP-D-mannose + Undecaprenyl diphosphate galactose-rhamnose => GDP + H+ + Undecaprenyl diphosphate galactose-rhamnose-mannose | cytosol | - | - | -
MI1PP: Myo-inositol 1-phosphatase | H2O + 1D-myo-Inositol 1-phosphate => Myo-Inositol + Phosphate | cytosol | 3.1.3.25 | WP_091033465.1 or WP_091035229.1 | -
UDCPDP: Undecaprenyl-diphosphatase | H2O + Undecaprenyl diphosphate => H+ + Phosphate + Undecaprenyl phosphate | cytosol | - | WP_091036295.1 or WP_091037727.1 | -
UDCPGT: Undecaprenol-phosphate galactosephosphotransferase | 2 H+ + Undecaprenyl phosphate + UDPgalactose => UMP + Undecaprenyl diphosphate galactose | cytosol | - | - | -
UDCPRT: Rhamnosyl transferase | DTDP-L-rhamnose + Undecaprenyl diphosphate galactose => DTDP + H+ + Undecaprenyl diphosphate galactose-rhamnose | cytosol | - | - | -

Genes: WP_091029329.1, WP_091031491.1, WP_091033126.1, WP_091033240.1, WP_091036792.1, WP_091032807.1, WP_091034959.1, WP_091036025.1, WP_091037596.1, WP_091029741.1, WP_091037334.1, WP_091030288.1, WP_091030938.1, WP_091034034.1, WP_091035958.1, WP_091029193.1, WP_091033376.1, WP_091035077.1, WP_091030299.1, WP_091030817.1, WP_091033465.1, WP_091035229.1, WP_091037314.1, WP_029262459.1, WP_091027753.1, WP_091034031.1, WP_091035146.1, WP_091035812.1, WP_091033683.1, WP_091036018.1, WP_091037308.1, WP_091037312.1, WP_091037305.1, WP_091029625.1, WP_091036295.1, WP_091037727.1, WP_091033526.1, WP_091033992.1, WP_091037317.1